A KEGG organism pathway
Organism: Shewanella polaris (Prokaryotes > Bacteria > other Gammaproteobacteria > Shewanella)
Derived from the reference map by orthology, which does not show that the pathway is active here.

Reaction sequence 1
(1) Pimeloyl-[acyl-carrier protein] => 8-Amino-7-oxononanoate. Pimeloyl-[acyl-carrier protein] + L-Alanine <=> 8-Amino-7-oxononanoate + Acyl-carrier protein + CO2 (R10124, EC 2.3.1.47). Catalysed by 8-amino-7-oxononanoate synthase: FH971_12180.
(2) New starting compound: Pimeloyl-CoA => 8-Amino-7-oxononanoate. Pimeloyl-CoA + L-Alanine <=> 8-Amino-7-oxononanoate + CoA + CO2 (R03210, EC 2.3.1.47). Catalysed by 8-amino-7-oxononanoate synthase: FH971_12180.
(3) 8-Amino-7-oxononanoate => 7,8-Diaminononanoate. S-Adenosyl-L-methionine + 8-Amino-7-oxononanoate <=> S-Adenosyl-4-methylthio-2-oxobutanoate + 7,8-Diaminononanoate (R03231, EC 2.6.1.62). Catalysed by adenosylmethionine---8-amino-7-oxononanoate aminotransferase: bioA (FH971_12190).
(4) 7,8-Diaminononanoate => Dethiobiotin. ATP + 7,8-Diaminononanoate + CO2 <=> ADP + Orthophosphate + Dethiobiotin (R03182, EC 6.3.3.3). Catalysed by dethiobiotin synthetase: bioD (FH971_12170).
(5) Dethiobiotin => Biotin. Dethiobiotin + Sulfur donor + 2 S-Adenosyl-L-methionine + 2 e- + 2 H+ <=> Biotin + 2 L-Methionine + 2 5'-Deoxyadenosine (R01078, EC 2.8.1.6). Catalysed by biotin synthase: bioB (FH971_12185).

Reaction sequence 2 (genes listed for only part of it)
(1) Malonyl-[acyl-carrier protein] => Malonyl-[acp] methyl ester. S-Adenosyl-L-methionine + Malonyl-[acyl-carrier protein] <=> S-Adenosyl-L-homocysteine + Malonyl-[acp] methyl ester (R09543, EC 2.1.1.197). Catalysed by malonyl-CoA O-methyltransferase: FH971_12175.
(2) Malonyl-[acp] methyl ester => 3-Ketoglutaryl-[acp] methyl ester. Malonyl-[acp] methyl ester + Malonyl-[acyl-carrier protein] <=> 3-Ketoglutaryl-[acp] methyl ester + CO2 + Acyl-carrier protein (R10115, EC 2.3.1.179, 2.3.1.41). Catalysed by 3-oxoacyl-[acyl-carrier-protein] synthase I: FH971_01530, fabB (FH971_12700); 3-oxoacyl-[acyl-carrier-protein] synthase II: FH971_01515, fabF (FH971_12060).
(3) 3-Ketoglutaryl-[acp] methyl ester => 3-Hydroxyglutaryl-[acp] methyl ester. 3-Ketoglutaryl-[acp] methyl ester + NADPH + H+ <=> 3-Hydroxyglutaryl-[acp] methyl ester + NADP+ (R10116, EC 1.1.1.100). Catalysed by 3-oxoacyl-[acyl-carrier protein] reductase: fabG (FH971_01520), fabG (FH971_12070), FH971_12950.
(4) 3-Hydroxyglutaryl-[acp] methyl ester => Enoylglutaryl-[acp] methyl ester. 3-Hydroxyglutaryl-[acp] methyl ester <=> Enoylglutaryl-[acp] methyl ester + H2O (R10117, EC 4.2.1.59). Catalysed by 3-hydroxyacyl-[acyl-carrier-protein] dehydratase: fabZ (FH971_13260).
(5) Enoylglutaryl-[acp] methyl ester => Glutaryl-[acp] methyl ester. Reaction R10118. No gene is listed for this step.
(6) Glutaryl-[acp] methyl ester => 3-Ketopimeloyl-[acp] methyl ester. Glutaryl-[acp] methyl ester + Malonyl-[acyl-carrier protein] <=> 3-Ketopimeloyl-[acp] methyl ester + CO2 + Acyl-carrier protein (R10119, EC 2.3.1.179, 2.3.1.41). Catalysed by 3-oxoacyl-[acyl-carrier-protein] synthase I: FH971_01530, fabB; 3-oxoacyl-[acyl-carrier-protein] synthase II: FH971_01515, fabF.
(7) 3-Ketopimeloyl-[acp] methyl ester => 3-Hydroxypimeloyl-[acp] methyl ester. 3-Ketopimeloyl-[acp] methyl ester + NADPH + H+ <=> 3-Hydroxypimeloyl-[acp] methyl ester + NADP+ (R10120, EC 1.1.1.100). Catalysed by 3-oxoacyl-[acyl-carrier protein] reductase: fabG, FH971_12950.
(8) 3-Hydroxypimeloyl-[acp] methyl ester => Enoylpimeloyl-[acp] methyl ester. 3-Hydroxypimeloyl-[acp] methyl ester <=> Enoylpimeloyl-[acp] methyl ester + H2O (R10121, EC 4.2.1.59). Catalysed by 3-hydroxyacyl-[acyl-carrier-protein] dehydratase: fabZ.
(9) Enoylpimeloyl-[acp] methyl ester => Pimeloyl-[acyl-carrier protein] methyl ester. Reaction R10122. No gene is listed for this step.
(10) Pimeloyl-[acyl-carrier protein] methyl ester => Pimeloyl-[acyl-carrier protein]. Pimeloyl-[acyl-carrier protein] methyl ester + H2O <=> Pimeloyl-[acyl-carrier protein] + Methanol (R09725, EC 3.1.1.85). Catalysed by pimeloyl-[acyl-carrier protein] methyl ester esterase: bioH (FH971_01125).

Further reactions
8-Amino-7-(carboxyamino)nonanoate => Dethiobiotin. 8-Amino-7-(carboxyamino)nonanoate + ATP <=> Dethiobiotin + ADP + Orthophosphate (R12934, EC 6.3.3.3). Catalysed by dethiobiotin synthetase: bioD.
Biotin => Biotinyl-5'-AMP. ATP + Biotin <=> Diphosphate + Biotinyl-5'-AMP (R01074, EC 6.3.4.15). Catalysed by BirA family transcriptional regulator, biotin operon repressor / biotin---[acetyl-CoA-carboxylase] ligase: birA (FH971_19505).
Biotinyl-5'-AMP => Holo-[carboxylase]. Biotinyl-5'-AMP + Apo-[carboxylase] <=> AMP + Holo-[carboxylase] (R05145, EC 6.3.4.15). Catalysed by BirA family transcriptional regulator, biotin operon repressor / biotin---[acetyl-CoA-carboxylase] ligase: birA.

The pathway described above: Biotin metabolism - Shewanella polaris
KEGG pathway spol00780
Class: Metabolism > Metabolism of cofactors and vitamins

Modules complete in this genome
Biotin biosynthesis, pimeloyl-ACP/CoA => biotin (M00123)
